MapMan bin: Photosynthesis > calvin cycle > sedoheptulose-1,7-bisphosphatase
Species: Acer truncatum
Database: MapMan bin assignment (PLAZA 5.0)
Identifier: 1.2.8
Parent bin: Photosynthesis > calvin cycle

Genes assigned to this bin (1):
- Atru.chr12.249
